Lipoprotein biosynthesis (signal peptide cleavage) in Alkaliphilus pronyensis

Class: Protein modification. Proteins placed by automatic annotation (unreviewed entries).

Other members. Genes: lspA (F8154_07455, A0A6I0EZ79)
